AGORA2 Clostridium sp 7 2 43FAA: Arginine and proline metabolism
Organism: Clostridium sp 7 2 43FAA
14 reactions and 24 genes.

1. acetylornithine transaminase, EC 2.6.1.11
   N(2)-acetyl-L-ornithine + 2-Oxoglutarate <=> 2-acetamido-5-oxopentanoate + L-glutamate  (cytosol)
   Genes: 457396.3.338_7.peg
   MetaNetX MNXR30610

2. glutamate 5-kinase, EC 2.7.2.11
   ATP + L-glutamate => ADP + L-Glutamate 5-phosphate  (cytosol)
   Genes: 457396.3.3039.peg
   MetaNetX MNXR32778

3. Glutamate-5-semialdehyde dehydrogenase, reversible, EC 1.2.1.41
   L-Glutamate 5-phosphate + H+ + NADPH <=> L-Glutamate 5-semialdehyde + NADP+ + phosphate  (cytosol)
   Genes: 457396.3.3040.peg
   MetaNetX MNXR2454

4. ornithine transacetylase, EC 2.3.1.35
   N(2)-acetyl-L-ornithine + L-glutamate <=> N-acetyl-L-glutamate(2-) + Ornithine  (cytosol)
   Genes: 457396.3.672_17.peg
   MetaNetX MNXR32051

5. acetylglutamate kinase, EC 2.7.2.8
   N-acetyl-L-glutamate(2-) + ATP => N-acetyl-L-gamma-glutamyl phosphate(3-) + ADP  (cytosol)
   Genes: 457396.3.336_19_1.peg
   MetaNetX MNXR382

6. Adenosylmethionine Decarboxylase, EC 4.1.1.50
   S-Adenosyl-L-methionine + H+ <=> S-Adenosylmethioninamine + CO2  (cytosol)
   Genes: 457396.3.peg.733
   MetaNetX MNXR484

7. arginine decarboxylase, EC 4.1.1.19
   L-arginine + H+ => agmatinium(2+) + CO2  (cytosol)
   Genes: 457396.3.peg.1041 or 457396.3.peg.888
   MetaNetX MNXR778

8. Carbamate kinase
   ATP + CO2 + Ammonium => ADP + Carbamoyl phosphate + 2 H+  (cytosol)
   Genes: 457396.3.peg.674

9. N-acetylornithine carbamoyltransferase, EC 2.1.3.9
   N(2)-acetyl-L-ornithine + Carbamoyl phosphate => N-Acetyl-L-citrulline + phosphate  (cytosol)
   Genes: 457396.3.peg.333 or 457396.3.peg.673
   MetaNetX MNXR8742

10. L-Erythro-4-Hydroxyglutamate:2-Oxoglutarate Aminotransferase, EC 2.6.1.1
   2-Oxoglutarate + erythro-4-hydroxy-L-glutamate(1-) => 4-hydroxy-2-oxoglutarate(2-) + L-glutamate  (cytosol)
   Genes: 457396.3.peg.1290 or 457396.3.peg.1946 or 457396.3.peg.2348 or 457396.3.peg.879
   MetaNetX MNXR33771

11. 2-dehydro-3-deoxy-phosphogluconate aldolase, EC 4.1.2.14
   4-hydroxy-2-oxoglutarate(2-) <=> glyoxylate + Pyruvate  (cytosol)
   Genes: 457396.3.peg.183 or 457396.3.peg.183 or 457396.3.peg.2217 or 457396.3.peg.2217 or 457396.3.peg.2220 or 457396.3.peg.2220 or 457396.3.peg.2247 or 457396.3.peg.2247 or 457396.3.peg.83 or 457396.3.peg.83
   MetaNetX MNXR1487

12. methylthioadenosine nucleosidase, EC 3.2.2.16
   5-Methylthioadenosine + H2O => 5-Methylthio-D-ribose + Adenine  (cytosol)
   Genes: (457396.3.peg.1159 and 457396.3.peg.1160) or (457396.3.peg.1159 and 457396.3.peg.1160) or 457396.3.peg.3452
   MetaNetX MNXR3638

13. L-ProlineNADP+ 5-oxidoreductase, EC 1.5.1.2
   NADP+ + L-proline <=> 1-Pyrroline-5-carboxylate + 2 H+ + NADPH  (cytosol)
   Genes: 457396.3.peg.3359
   MetaNetX MNXR7299

14. L-ProlineNAD+ 5-Oxidoreductase, EC 1.5.1.2, 1.5.99.8
   NAD+ + L-proline => 1-Pyrroline-5-carboxylate + 2 H+ + NADH  (cytosol)
   Genes: 457396.3.peg.3359
   Rhea 14108; KEGG R01248; MetaNetX MNXR102303